One subsystem of AGORA2 Bacteroides fragilis ERR2221268, a genome-scale metabolic model of Bacteroides fragilis ERR2221268, version 2.01: 24 reactions and 21 genes.

1. 4-amino-4-deoxychorismate synthase, EC 2.6.1.85
   chorismate + L-glutamine -> 4-amino-4-deoxychorismate + L-glutamate  (cytosol)
   Genes: ERR2221268.contigs.RAST.CDS.1694 or ERR2221268.contigs.RAST.CDS.1694 or ERR2221268.contigs.RAST.CDS.2787
   MetaNetX MNXR30623

2. 4-aminobenzoate synthase, EC 4.1.3.38
   4-amino-4-deoxychorismate -> 4-Aminobenzoate + H+ + Pyruvate  (cytosol)
   Genes: ERR2221268.contigs.RAST.CDS.2786
   MetaNetX MNXR467

3. dihydropteroate synthase, EC 2.5.1.15
   2-Amino-4-hydroxy-6-hydroxymethyl-7,8-dihydropteridine + 4-Aminobenzoate -> Dihydropteroate + H2O  (cytosol)
   Genes: ERR2221268.contigs.RAST.CDS.4815
   MetaNetX MNXR1587

4. dihydrofolate synthase, EC 6.3.2.12
   ATP + Dihydropteroate + L-glutamate -> ADP + 7,8-Dihydrofolate + H+ + phosphate  (cytosol)
   Genes: ERR2221268.contigs.RAST.CDS.485 and ERR2221268.contigs.RAST.CDS.485
   MetaNetX MNXR32670

5. dihydrofolate reductase, EC 1.5.1.3
   7,8-Dihydrofolate + NADP+ <-> Folate + NADPH  (cytosol)
   Genes: ERR2221268.contigs.RAST.CDS.1799 or ERR2221268.contigs.RAST.CDS.4576
   MetaNetX MNXR2269

6. Dihydrofolate Reductase, EC 1.5.1.3
   7,8-Dihydrofolate + H+ + NADPH <-> NADP+ + 5,6,7,8-Tetrahydrofolate  (cytosol)
   Genes: ERR2221268.contigs.RAST.CDS.1799 or ERR2221268.contigs.RAST.CDS.4576
   Rhea 15012; KEGG R00939; MetaNetX MNXR97401

7. TetrahydrofolateL-glutamate gamma-ligase (ADP-forming), EC 6.3.2.17
   ATP + L-glutamate + 5,6,7,8-Tetrahydrofolate -> ADP + H+ + phosphate + Tetrahydrofolyl-[Glu](2)  (cytosol)
   Genes: ERR2221268.contigs.RAST.CDS.485 and ERR2221268.contigs.RAST.CDS.485
   MetaNetX MNXR82872

8. Formate-Tetrahydrofolate Ligase, EC 6.3.2.17
   ATP + Formate + 5,6,7,8-Tetrahydrofolate -> 10-Formyltetrahydrofolate + ADP + phosphate  (cytosol)
   Genes: ERR2221268.contigs.RAST.CDS.2824
   MetaNetX MNXR2319

9. Folylpolyglutamate Synthetase (10Fthf), EC 6.3.2.17
   10-Formyltetrahydrofolate + ATP + 4 L-glutamate -> 10-formyltetrahydrofolate-[Glu](5) + ADP + 3 H2O + H+ + phosphate  (cytosol)
   Genes: ERR2221268.contigs.RAST.CDS.485 and ERR2221268.contigs.RAST.CDS.485
   MetaNetX MNXR81305

10. Methenyltetrahydrofolate Cyclohydrolase, EC 3.5.4.9
   H2O + 5,10-Methenyltetrahydrofolate <-> 10-Formyltetrahydrofolate + H+  (cytosol)
   Genes: ERR2221268.contigs.RAST.CDS.2824 or (ERR2221268.contigs.RAST.CDS.2554 and ERR2221268.contigs.RAST.CDS.2554)
   Rhea 23703; KEGG R01655; MetaNetX MNXR101748

11. Glutamate formiminotransferase (EC 2.1.2.5) @ Glutamate formyltransferase
   5-Formiminotetrahydrofolate + L-glutamate <-> N-Formimidoyl-L-glutamate + H+ + 5,6,7,8-Tetrahydrofolate  (cytosol)
   Genes: ERR2221268.contigs.RAST.CDS.1891
   MetaNetX MNXR32839

12. dihydropteroate synthase, EC 2.5.1.15
   2-Amino-4-hydroxy-6-hydroxymethyl-7,8-dihydropteridine diphosphate + 4-Aminobenzoate -> Dihydropteroate + Diphosphate  (cytosol)
   Genes: ERR2221268.contigs.RAST.CDS.4815
   MetaNetX MNXR69004

13. alkaline phosphatase (Dihydroneopterin), EC 3.1.3.1
   7,8-dihydroneopterin 3-triphosphate(4-) + 3 H2O -> Dihydroneopterin + 2 H+ + 3 phosphate  (cytosol)
   Genes: ERR2221268.contigs.RAST.CDS.4841 or ERR2221268.contigs.RAST.CDS.3057 or ERR2221268.contigs.RAST.CDS.730
   MetaNetX MNXR603

14. dihydroneopterin aldolase, EC 4.1.2.25
   Dihydroneopterin -> 2-Amino-4-hydroxy-6-hydroxymethyl-7,8-dihydropteridine + glycolaldehyde  (cytosol)
   Genes: ERR2221268.contigs.RAST.CDS.4675
   MetaNetX MNXR1567

15. 2-amino-4-hydroxy-6-hydroxymethyldihydropteridine diphosphokinase, EC 2.7.6.3
   2-Amino-4-hydroxy-6-hydroxymethyl-7,8-dihydropteridine + ATP -> 2-Amino-4-hydroxy-6-hydroxymethyl-7,8-dihydropteridine diphosphate + AMP + H+  (cytosol)
   Genes: ERR2221268.contigs.RAST.CDS.2798 or ERR2221268.contigs.RAST.CDS.1240
   MetaNetX MNXR55638

16. Meso-diaminopimelate D-dehydrogenase, EC 1.4.1.16
   meso-2,6-Diaminoheptanedioate + H2O + NADP+ <-> H+ + L-2-Amino-6-oxopimelate + NADPH + Ammonium  (cytosol)
   Genes: ERR2221268.contigs.RAST.CDS.4532
   MetaNetX MNXR93769

17. Formiminotetrahydrofolate Cyclodeaminase (Ec 4.3.1.4), EC 3.2.1.18
   5-Formiminotetrahydrofolate + 2 H+ <-> 5,10-Methenyltetrahydrofolate + Ammonium  (cytosol)
   Genes: ERR2221268.contigs.RAST.CDS.1889
   MetaNetX MNXR82885

18. Methylenetetrahydrofolate Dehydrogenase (NADP), EC 1.5.1.5
   5,10-Methylenetetrahydrofolate + NADP+ <-> 5,10-Methenyltetrahydrofolate + NADPH  (cytosol)
   Genes: ERR2221268.contigs.RAST.CDS.2554 and ERR2221268.contigs.RAST.CDS.2554
   Rhea 22815; KEGG R01220; MetaNetX MNXR101749

19. 5-Formethyltetrahydrofolate Cyclo-Ligase, EC 6.3.3.2
   5-formyltetrahydrofolate(2-) + ATP -> ADP + 5,10-Methenyltetrahydrofolate + phosphate  (cytosol)
   Genes: ERR2221268.contigs.RAST.CDS.3166
   Rhea 10491; KEGG R02301; MetaNetX MNXR99668

20. methylenetetrahydrofolate reductase NADPH2, EC 1.5.1.20
   5-Methyltetrahydrofolate + NADP+ <-> 2 H+ + 5,10-Methylenetetrahydrofolate + NADPH  (cytosol)
   Genes: ERR2221268.contigs.RAST.CDS.3588
   MetaNetX MNXR3645

21. GTP 7, 8-8, 9-Dihydrolase, EC 3.5.4.16
   GTP + H2O -> Formamidopyrimidine nucleoside triphosphate  (cytosol)
   Genes: ERR2221268.contigs.RAST.CDS.313
   MetaNetX MNXR2834

22. Formamidopyrimidine Nucleoside Triphosphate 7, 8-8, 9-Dihydrolase, EC 3.5.4.16
   Formamidopyrimidine nucleoside triphosphate + H2O -> 2,5-Diaminopyrimidine nucleoside triphosphate + Formate + H+  (cytosol)
   Genes: ERR2221268.contigs.RAST.CDS.313
   MetaNetX MNXR85297

23. GTP 7, 8-8, 9-Dihydrolase, EC 3.5.4.16
   2,5-Diaminopyrimidine nucleoside triphosphate -> 2,5-Diamino-6-(5-triphosphoryl-3,4-trihydroxy-2-oxopentyl)- amino-4-oxopyrimidine  (cytosol)
   Genes: ERR2221268.contigs.RAST.CDS.313
   MetaNetX MNXR74388

24. 2-Amino-4-Hydroxy-6- (Erythro-1, 2, 3-Trihydroxypropyl) Dihydropteridine Triphosphate 7, 8-8, 9-Dihydrolase, EC 3.5.4.16
   7,8-dihydroneopterin 3-triphosphate(4-) + H2O -> 2,5-Diamino-6-(5-triphosphoryl-3,4-trihydroxy-2-oxopentyl)- amino-4-oxopyrimidine  (cytosol)
   Genes: ERR2221268.contigs.RAST.CDS.313
   MetaNetX MNXR74304

Subsystem: Folate metabolism